Viral life cycle - HIV-1 - Rahnella bonaserana
KEGG pathway rbon03250
Organism: Rahnella bonaserana (Prokaryotes > Bacteria > Enterobacteria > Rahnella)
Projected from a reference pathway through KEGG orthologs, so not all of it need apply to this organism.
Class: Genetic Information Processing > Information processing in viruses

Genes
  ppiA (QNM34_01295): peptidylprolyl isomerase A [K03767; EC 5.2.1.8]
